Organism: Hujiaoplasma nucleasis zrk29, genome GCF_013745115.1 (Mycoplasmota); 2 of 11 orthologous groups of one pathway present.

- PrsA, Phosphoribosylpyrophosphate synthetase (COG0462; EC 2.7.6.1): HF295_RS06050 (WP_312031276.1, 321 aa)
  D-ribose 5-phosphate + ATP = 5-phospho-alpha-D-ribose 1-diphosphate + AMP + H(+)
- HIS2, Histidinol phosphatase, PHP family (COG1387; EC 3.1.3.15): HF295_RS01870 (WP_312032153.1, 261 aa)
  L-histidinol phosphate + H2O = L-histidinol + phosphate
Not found in this genome: HisG (COG0040), HisI2 (COG0140), HisI1 (COG0139), HisA (COG0106), HisF (COG0107), HisH (COG0118), HisB2 (COG0131), HisB1/GmhB (COG0241), HisD (COG0141)

Pathway or system: Histidine biosynthesis.
